Acarbose and validamycin biosynthesis - Trichlorobacter ammonificans
KEGG pathway tamm00525
Organism: Trichlorobacter ammonificans (Prokaryotes > Bacteria > Thermodesulfobacteriota > Trichlorobacter)
Genes are placed on KEGG's reference pathway by orthology. The organism may not use every step.
Class: Metabolism > Biosynthesis of other secondary metabolites

## Reactions
- D-Glucose 1-phosphate => dTDP-glucose. dTTP + D-Glucose 1-phosphate <=> Diphosphate + dTDP-glucose (R02328, EC 2.7.7.24). Catalysed by glucose-1-phosphate thymidylyltransferase: rfbA (GEAMG1_0874).
- dTDP-glucose => dTDP-4-oxo-6-deoxy-D-glucose. dTDP-glucose <=> dTDP-4-oxo-6-deoxy-D-glucose + H2O (R06513, EC 4.2.1.46). Catalysed by dTDP-glucose 4,6-dehydratase: rffG (GEAMG1_0979).
